Organism: Aspergillus fijiensis CBS 313.89. Proteins placed by automatic annotation (unreviewed entries).

Other members. Genes: BO72DRAFT_429503 (A0A8G1RRY7), BO72DRAFT_444996 (A0A8G1S072)

Pathway: sphingolipid metabolism (lipid metabolism) in Aspergillus fijiensis CBS 313.89.
